EMBL GEMs Allokutzneria albata DSM 44149: Membrane Metabolism
Organism: Allokutzneria albata DSM 44149
13 reactions and 6 genes.
The model file names no subsystems; reactions are grouped by the subsystem or pathway that their identifiers have in BiGG, VMH, KEGG or MetaCyc, so a group may be only a fragment of its pathway.

reaction | equation | compartment | EC | gene rule | PMID
FASm220 | 3 H+ + (S)-Methylmalonyl-CoA + 2 NADPH + Arachidic acid -> CO2 + CoA + H2O + 2 NADP+ + Methyl behenic acid | cytosol | - | WP_052407434.1 | -
FASm240 | 3 H+ + (S)-Methylmalonyl-CoA + 2 NADPH + Methyl behenic acid -> CO2 + CoA + H2O + 2 NADP+ + Dimethyl lignoceric acid | cytosol | - | WP_052407434.1 | -
FASm260 | 3 H+ + (S)-Methylmalonyl-CoA + 2 NADPH + Dimethyl lignoceric acid -> CO2 + CoA + H2O + 2 NADP+ + Tri-methyl hexacosanoate | cytosol | - | WP_052407434.1 | -
FASm280 | 3 H+ + (S)-Methylmalonyl-CoA + 2 NADPH + Tri-methyl hexacosanoate -> CO2 + CoA + H2O + 2 NADP+ + Tetra-methyl octacosanoate | cytosol | - | WP_052407434.1 | -
PDIMAS | 2 H+ + 2 Tetra-methyl octacosanoate + Phthiocerol A -> 2 H2O + Phthiocerol dimycocerosate A (Mtb) | cytosol | - | WP_043812370.1 | -
GGLUCT2 | 5 L Glutamyl L alanine -> L-Alanine + 5-Oxoproline | cytosol | - | - | -
ARACHTA | Acyl carrier protein + Arachidyl coenzyme A <-> CoA + Eicosanoyl-ACP (n-C20:0) | cytosol | - | - | -
PREPTHS | 14 H+ + 2 Malonyl-CoA + 2 (S)-Methylmalonyl-CoA + 10 NADPH + Eicosanoyl-ACP (n-C20:0) -> 2 CO2 + 4 CoA + 5 H2O + 10 NADP+ + Phthiocerol precursor bound ACP | cytosol | - | WP_030432261.1 and WP_052407434.1 and WP_052407435.1 and WP_083383656.1 | -
PREPHACPH | H2O + Phthiocerol precursor bound ACP -> Acyl carrier protein + H+ + Phthiocerol precursor | cytosol | - | WP_030426548.1 | -
PREPTTA | Acyl carrier protein + Phthiocerol precursor bound coenzyme A <-> CoA + Phthiocerol precursor bound ACP | cytosol | - | - | -
FACOALPREPH | ATP + CoA + Phthiocerol precursor -> AMP + Diphosphate + Phthiocerol precursor bound coenzyme A | cytosol | - | WP_043812370.1 | -
PHTHDLS | H+ + Phthiocerol precursor -> CO2 + Phthiodolone | cytosol | - | - | -
PHTHS | S-Adenosyl-L-methionine + NADPH + Phthiodolone -> S-Adenosyl-L-homocysteine + NADP+ + Phthiocerol A | cytosol | - | - | -